A KEGG organism pathway
Organism: Nitratiruptor sp. SB155-2 (Prokaryotes > Bacteria > Campylobacterota > Nitratiruptor)
Genes are placed on KEGG's reference pathway by orthology. The organism may not use every step.

Reaction sequence 1 (genes listed for only part of it):
(1) D-Glyceraldehyde 3-phosphate + Pyruvate <=> 1-Deoxy-D-xylulose 5-phosphate. Pyruvate + D-Glyceraldehyde 3-phosphate <=> 1-Deoxy-D-xylulose 5-phosphate + CO2 (R05636, EC 2.2.1.7). Catalysed by 1-deoxy-D-xylulose-5-phosphate synthase: dxs (NIS_0391).
(2) 1-Deoxy-D-xylulose 5-phosphate => 2-C-Methyl-D-erythritol 4-phosphate. 2-C-Methyl-D-erythritol 4-phosphate + NADP+ <=> 1-Deoxy-D-xylulose 5-phosphate + NADPH + H+ (R05688, EC 1.1.1.267). Catalysed by 1-deoxy-D-xylulose-5-phosphate reductoisomerase: ispC (NIS_1666).
(3) 2-C-Methyl-D-erythritol 4-phosphate => 4-(Cytidine 5'-diphospho)-2-C-methyl-D-erythritol. 2-C-Methyl-D-erythritol 4-phosphate + CTP <=> 4-(Cytidine 5'-diphospho)-2-C-methyl-D-erythritol + Diphosphate (R05633, EC 2.7.7.60). Catalysed by 2-C-methyl-D-erythritol 4-phosphate cytidylyltransferase / 2-C-methyl-D-erythritol 2,4-cyclodiphosphate synthase: NIS_0595.
(4) 4-(Cytidine 5'-diphospho)-2-C-methyl-D-erythritol => 2-Phospho-4-(cytidine 5'-diphospho)-2-C-methyl-D-erythritol. 4-(Cytidine 5'-diphospho)-2-C-methyl-D-erythritol + ATP <=> 2-Phospho-4-(cytidine 5'-diphospho)-2-C-methyl-D-erythritol + ADP (R05634, EC 2.7.1.148). Catalysed by 4-diphosphocytidyl-2-C-methyl-D-erythritol kinase: NIS_1475.
(5) 2-Phospho-4-(cytidine 5'-diphospho)-2-C-methyl-D-erythritol => 2-C-Methyl-D-erythritol 2,4-cyclodiphosphate. 2-Phospho-4-(cytidine 5'-diphospho)-2-C-methyl-D-erythritol <=> 2-C-Methyl-D-erythritol 2,4-cyclodiphosphate + CMP (R05637, EC 4.6.1.12). Catalysed by 2-C-methyl-D-erythritol 4-phosphate cytidylyltransferase / 2-C-methyl-D-erythritol 2,4-cyclodiphosphate synthase: NIS_0595.
(6) 2-C-Methyl-D-erythritol 2,4-cyclodiphosphate => 1-Hydroxy-2-methyl-2-butenyl 4-diphosphate. 2-C-Methyl-D-erythritol 2,4-cyclodiphosphate + 2 Reduced ferredoxin <=> 1-Hydroxy-2-methyl-2-butenyl 4-diphosphate + H2O + 2 Oxidized ferredoxin (R08689, EC 1.17.7.1). Catalysed by (E)-4-hydroxy-3-methylbut-2-enyl-diphosphate synthase: ispG (NIS_0337). Alternatively: 1-Hydroxy-2-methyl-2-butenyl 4-diphosphate + H2O + Oxidized flavodoxin <=> 2-C-Methyl-D-erythritol 2,4-cyclodiphosphate + Reduced flavodoxin (R10859, EC 1.17.7.3). Catalysed by (E)-4-hydroxy-3-methylbut-2-enyl-diphosphate synthase: ispG.
(7) 1-Hydroxy-2-methyl-2-butenyl 4-diphosphate => Isopentenyl diphosphate. 1-Hydroxy-2-methyl-2-butenyl 4-diphosphate + 2 Reduced ferredoxin + 2 H+ <=> Isopentenyl diphosphate + 2 Oxidized ferredoxin + H2O (R05884, EC 1.17.7.4). Catalysed by 4-hydroxy-3-methylbut-2-en-1-yl diphosphate reductase: ispH (NIS_0662).
(8) Isopentenyl diphosphate <=> Dimethylallyl diphosphate. Reaction R01123. No gene is listed for this step.

Reaction sequence 2:
(1) Dimethylallyl diphosphate + Isopentenyl diphosphate => Geranyl diphosphate. Dimethylallyl diphosphate + Isopentenyl diphosphate <=> Diphosphate + Geranyl diphosphate (R01658, EC 2.5.1.1). Catalysed by geranylgeranyl diphosphate synthase, type II: ispA (NIS_0257).
(2) Geranyl diphosphate + Isopentenyl diphosphate => trans,trans-Farnesyl diphosphate. Geranyl diphosphate + Isopentenyl diphosphate <=> Diphosphate + trans,trans-Farnesyl diphosphate (R02003, EC 2.5.1.10). Catalysed by geranylgeranyl diphosphate synthase, type II: ispA.
(3) trans,trans-Farnesyl diphosphate + Isopentenyl diphosphate => Geranylgeranyl diphosphate. trans,trans-Farnesyl diphosphate + Isopentenyl diphosphate <=> Diphosphate + Geranylgeranyl diphosphate (R02061, EC 2.5.1.29). Catalysed by geranylgeranyl diphosphate synthase, type II: ispA.

Further reactions:
trans-Anhydromevalonate 5-phosphate => Isopentenyl phosphate. trans-Anhydromevalonate 5-phosphate <=> Isopentenyl phosphate + CO2 (R12895, EC 4.1.1.126). Catalysed by flavin prenyltransferase: ubiX (NIS_0821).
1-Hydroxy-2-methyl-2-butenyl 4-diphosphate => Dimethylallyl diphosphate. Dimethylallyl diphosphate + 2 Oxidized ferredoxin + H2O <=> 1-Hydroxy-2-methyl-2-butenyl 4-diphosphate + 2 Reduced ferredoxin + 2 H+ (R08210, EC 1.17.7.4). Catalysed by 4-hydroxy-3-methylbut-2-en-1-yl diphosphate reductase: ispH.
trans,trans-Farnesyl diphosphate => di-trans,poly-cis-Undecaprenyl diphosphate. trans,trans-Farnesyl diphosphate + 8 Isopentenyl diphosphate <=> di-trans,poly-cis-Undecaprenyl diphosphate + 8 Diphosphate (R06447, EC 2.5.1.31). Catalysed by undecaprenyl diphosphate synthase: uppS (NIS_1105).
trans,trans-Farnesyl diphosphate => all-trans-Octaprenyl diphosphate. trans,trans-Farnesyl diphosphate + 5 Isopentenyl diphosphate <=> all-trans-Octaprenyl diphosphate + 5 Diphosphate (R09248, EC 2.5.1.90). Catalysed by octaprenyl-diphosphate synthase: NIS_1025.

Compounds on the reference map, across all species:
Pyruvate; Acetyl-CoA; D-Glyceraldehyde 3-phosphate; Isopentenyl diphosphate; Dimethylallyl diphosphate; Acetoacetyl-CoA; Geranyl diphosphate; Geranylgeranyl diphosphate; (S)-3-Hydroxy-3-methylglutaryl-CoA; (R)-Mevalonate; trans,trans-Farnesyl diphosphate; (R)-5-Phosphomevalonate; (2E,6E)-Farnesol; (R)-5-Diphosphomevalonate; all-trans-Hexaprenyl diphosphate; cis-1,4-Polyisoprene; 2-trans,6-trans-Farnesal; all-trans-Nonaprenyl diphosphate; all-trans-Octaprenyl diphosphate; all-trans-Heptaprenyl diphosphate; all-trans-Pentaprenyl diphosphate; Protein C-terminal S-farnesyl-L-cysteine; di-trans,poly-cis-Undecaprenyl diphosphate; Protein C-terminal S-farnesyl-L-cysteine methyl ester; Phytyl diphosphate; ditrans,polycis-Polyprenyl diphosphate; Polyprenol; 2-C-Methyl-D-erythritol 4-phosphate; 4-(Cytidine 5'-diphospho)-2-C-methyl-D-erythritol; 2-Phospho-4-(cytidine 5'-diphospho)-2-C-methyl-D-erythritol; 1-Deoxy-D-xylulose 5-phosphate; 2-C-Methyl-D-erythritol 2,4-cyclodiphosphate; 1-Hydroxy-2-methyl-2-butenyl 4-diphosphate; Isoprene; 2-cis,6-trans-Farnesyl diphosphate; all-trans-Decaprenyl diphosphate; trans,octacis-Decaprenyl diphosphate; Farnesylcysteine; 2-cis,6-cis-Farnesyl diphosphate; tritrans,heptacis-Undecaprenyl diphosphate; trans,polycis-Polyprenyl diphosphate; S-Farnesyl protein; trans,trans-Farnesyl phosphate; Isopentenyl phosphate; (R)-Mevalonate 3-phosphate; (R)-Mevalonate 3,5-bisphosphate; trans-Anhydromevalonate 5-phosphate

This pathway is Terpenoid backbone biosynthesis - Nitratiruptor sp. SB155-2.
KEGG pathway nis00900
Class: Metabolism > Metabolism of terpenoids and polyketides

Terpenoids, also known as isoprenoids, are a large class of natural products consisting of isoprene (C5) units. There are two biosynthetic pathways, the mevalonate pathway and the non-mevalonate pathway or the MEP/DOXP pathway, for the terpenoid building blocks: isopentenyl diphosphate (IPP) and dimethylallyl diphosphate (DMAPP). The action of prenyltransferases then generates higher-order building blocks: geranyl diphosphate (GPP), farsenyl diphosphate (FPP), and geranylgeranyl diphosphate (GGPP), which are the precursors of monoterpenoids (C10), sesquiterpenoids (C15), and diterpenoids (C20), respectively. Condensation of these building blocks gives rise to the precursors of sterols (C30) and carotenoids (C40). The MEP/DOXP pathway is absent in higher animals and fungi, but in green plants the MEP/DOXP and mevalonate pathways co-exist in separate cellular compartments. The MEP/DOXP pathway, operating in the plastids, is responsible for the formation of essential oil monoterpenes and linalyl acetate, some sesquiterpenes, diterpenes, and carotenoids and phytol. The mevalonate pathway, operating in the cytosol, gives rise to triterpenes, sterols, and most sesquiterpenes.

Related pathways:
Glycolysis / Gluconeogenesis; Ubiquinone and other terpenoid-quinone biosynthesis; Cysteine and methionine metabolism
